Organism: Rattus norvegicus

Inferred computationally, by protein orthology, from the curated human pathway; names of forms and residue numbers follow that pathway's proteins.

Steps:

1. NGF homodimer binds to p75NTR
NGFR [plasma membrane] + beta-NGF homodimer [extracellular region] => mature NGF homodimer:p75NTR [plasma membrane]
Where:
  beta-NGF homodimer = complex of 2 beta-NGF
  mature NGF homodimer:p75NTR = complex of NGFR, beta-NGF homodimer
Evidence (PubMed): 15131306, 17196528, 8120051
Leads on, in another pathway, to: p75NTR interacts with RIP2

Participating genes (2): Ngf, Ngfr

These steps make up the pathway: NFG and proNGF binds to p75NTR
Reactome R-RNO-205017; GO: neurotrophin TRK receptor signaling pathway (GO:0048011)

Part of: p75 NTR receptor-mediated signalling